Organism: Zestomonas carbonaria. Proteins placed by automatic annotation (unreviewed entries).

Sub-pathway: glutaryl-CoA from L-lysine
Step 6 of 6: dihydrolipoyllysine-residue succinyltransferase (EC 2.3.1.61). Genes: sucB (PSEWESI4_04450, A0A7U7ES35)
  N(6)-[(R)-dihydrolipoyl]-L-lysyl-[protein] + succinyl-CoA = N(6)-[(R)-S(8)-succinyldihydrolipoyl]-L-lysyl-[protein] + CoA [RHEA:15213]

Pathway: L-lysine degradation via saccharopine pathway (amino-acid degradation) in Zestomonas carbonaria.
